Protoporphyrin-IX biosynthesis in Rathayibacter tanaceti

Class: Porphyrin-containing compound metabolism. Proteins placed by automatic annotation (unreviewed entries).

Sub-pathway: 5-aminolevulinate from L-glutamyl-tRNA(Glu)
Step 1 of 2: glutamyl-tRNA reductase (EC 1.2.1.70). Genes: hemA (ACH61_00952, A0A162GIW8)
  (S)-4-amino-5-oxopentanoate + tRNA(Glu) + NADP(+) = L-glutamyl-tRNA(Glu) + NADPH + H(+) [RHEA:12344]
Step 2 of 2: glutamate-1-semialdehyde 2,1-aminomutase (EC 5.4.3.8). Genes: hemL (ACH61_00940, A0A166D6A6)
  (S)-4-amino-5-oxopentanoate = 5-aminolevulinate [RHEA:14265]

Sub-pathway: coproporphyrinogen-III from 5-aminolevulinate
Step 1 of 4: porphobilinogen synthase (EC 4.2.1.24). Genes: hemB (ACH61_00941, A0A162GS85)
  2 5-aminolevulinate = porphobilinogen + 2 H2O + H(+) [RHEA:24064]
Step 3 of 4: uroporphyrinogen-III synthase (EC 4.2.1.75). Genes: ACH61_00942 (A0A162GIV8)
  hydroxymethylbilane = uroporphyrinogen III + H2O [RHEA:18965]
Step 4 of 4: uroporphyrinogen decarboxylase (EC 4.1.1.37). Genes: hemE (ACH61_00951, A0A162GS93)
  uroporphyrinogen III + 4 H(+) = coproporphyrinogen III + 4 CO2 [RHEA:19865]
